TGF-beta signaling pathway - Strigops habroptila (Kakapo)
KEGG pathway shab04350
Organism: Strigops habroptila (Kakapo) (Eukaryotes > Animals > Birds > Psittaciformes)
The steps and any description are KEGG's general ones. This genome's genes are matched to them by orthology.
Class: Environmental Information Processing > Signal transduction

The transforming growth factor-beta (TGF-beta) family members, which include TGF-betas, activins and bone morphogenetic proteins (BMPs), are structurally related secreted cytokines found in species ranging from worms and insects to mammals. A wide spectrum of cellular functions such as proliferation, apoptosis, differentiation and migration are regulated by TGF-beta family members. TGF-beta family member binds to the Type II receptor and recruits Type I, whereby Type II receptor phosphorylates and activates Type I. The Type I receptor, in turn, phosphorylates receptor-activated Smads ( R-Smads: Smad1, Smad2, Smad3, Smad5, and Smad8). Once phosphorylated, R-Smads associate with the co-mediator Smad, Smad4, and the heteromeric complex then translocates into the nucleus. In the nucleus, Smad complexes activate specific genes through cooperative interactions with other DNA-binding and coactivator (or co-repressor) proteins.

[Interactions and regulation (reference wiring, genes placed by orthology)]
  BMP4/BMP6 activates BMPR1A/BMPR1B/ACVR1.
  BMPR1A/BMPR1B/ACVR1 activates SMAD1/SMAD5/SMAD9 by phosphorylation.
  BMPR1A/BMPR1B/ACVR1 binds BMPR2/ACVR2A and the complex of HJV + NEO1.
  INHBB activates BMPR1A/BMPR1B/ACVR1.
  The complex of Fe3+ + 115611667 [TF] activates TFRC.
  TFRC activates TFR2.
  TFR2 binds HJV.
  Fe3+ binds 115611667 [TF].
  NEO1 binds HJV.
  RGMA/RGMB binds BMPR1A/BMPR1B/ACVR1.
  GREM1/GREM2 inhibits BMP4 group (BMP4, BMP5, BMP6, BMP7, GDF5, GDF6, GDF7, AMH, 115615682 [BMP8]).
  BMP4 group activates BMPR2/115618605 [AMHR2].
  115617295 [NBL1] inhibits BMP4 group.
  CHRD inhibits BMP4 group.
  BMP4 activates BMPR1A/BMPR1B/ACVR1.
  NOG/115606630 [NOG] inhibits BMP4 group.
  BAMBI inhibits BMPR1A/BMPR1B/ACVR1.
  SMAD1/SMAD5/SMAD9 induces expression of ID1 group (ID1, ID2, ID3, ID4).
  MAPK1 inhibits SMAD1/SMAD5/SMAD9 and SMAD2/SMAD3/115619142 [SMAD2].
  TMEM53 inhibits SMAD1/SMAD5/SMAD9.
  LEMD3 inhibits SMAD1/SMAD5/SMAD9 and SMAD2/SMAD3/115619142 [SMAD2].
  THBS1 inhibits LTBP1.
  LTBP1 inhibits TGFB1/TGFB2/TGFB3.
  TGFB1/TGFB2/TGFB3 activates TGFBR2/115608202 [TGFBR2].
  TGFBR2/115608202 [TGFBR2] activates RHOA and PPP2CB/PPP2CA/115603204 [PPP2R1].
  PPP2CB/PPP2CA/115603204 [PPP2R1] activates RPS6KB1/RPS6KB2 by dephosphorylation.
  RHOA activates ROCK1.
  DCN inhibits TGFB1/TGFB2/TGFB3.
  IFNG indirectly activates SMAD6/115602562 [SMAD6].
  SMAD6/115602562 [SMAD6] inhibits SMAD2/SMAD3/115619142 [SMAD2] and SMAD1/SMAD5/SMAD9.
  SMAD6/115602562 [SMAD6] binds SMURF1/SMURF2.
  SMURF1/SMURF2 inhibits the complex of TGFBR2/115608202 [TGFBR2] + TGFBR1.
  BAMBI inhibits TGFBR1.
  TGFBR1 activates SMAD2/SMAD3/115619142 [SMAD2] by phosphorylation.
  ZFYVE9/ZFYVE16 dissociates from SMAD2/SMAD3/115619142 [SMAD2].
  SMAD2/SMAD3/115619142 [SMAD2] activates the complex of TFDP1 + E2F5/115600650 [E2F4_5]/115619190 [E2F4_5] + RBL1.
  The complex of TFDP1 + E2F5/115600650 [E2F4_5]/115619190 [E2F4_5] + RBL1 represses expression of MYC.
  MYC inhibits CDKN2B/115600661 [CDKN2B].
  The complex of SKP1 + CUL1 + RBX1 inhibits SMAD2/SMAD3/115619142 [SMAD2].
  SKI binds the complex of NCOR1 + SKIL + HDAC2/HDAC1 + SIN3A.
  FMOD inhibits TGFB1/TGFB2/TGFB3.
  115602903 [EMP3] binds TGFBR2/115608202 [TGFBR2].
  LRRC32/NRROS/115613197 [LRRC32] activates TGFB1/TGFB2/TGFB3 by binding.
  TGIF1/TGIF2 inhibits SMAD2/SMAD3/115619142 [SMAD2].
  The complex of SP1 + EP300/CREBBP induces expression of CDKN2B/115600661 [CDKN2B].
  FST inhibits INHBA group (INHBA, INHBB, INHBC, 115618737 [INHBE]).
  INHBA group activates ACVR2A/ACVR2B.
  INHBA group inhibits TGFB1/TGFB2/TGFB3 and NODAL.
  NODAL activates ACVR2A/ACVR2B.
  LEFTY1 inhibits TGFB1/TGFB2/TGFB3 and NODAL.
  BAMBI inhibits ACVR1/ACVR1B.
  ACVR1/ACVR1B activates SMAD2/SMAD3/115619142 [SMAD2] by phosphorylation.
  ACVR1B/ACVR1C activates SMAD2/SMAD3/115619142 [SMAD2] by phosphorylation.
  SMAD2/SMAD3/115619142 [SMAD2] induces expression of PITX2.

[Genes]
  SKP1 (115615908): S-phase kinase-associated protein 1 [K03094]
  CUL1 (115617747): cullin 1 [K03347]
  115603204: serine/threonine-protein phosphatase 2A 65 kDa regulatory subunit A alpha isoform-like [K03456]
  RBX1 (115605825): E3 ubiquitin-protein ligase RBX1 [K03868; EC 2.3.2.32]
  MAPK1 (115614282): mitogen-activated protein kinase 1 [K04371; EC 2.7.11.24]
  MYC (115616653): myc proto-oncogene protein [K04377]
  PPP2CB (115605253): serine/threonine-protein phosphatase 2A catalytic subunit beta isoform [K04382; EC 3.1.3.16]
  PPP2CA (115615906): serine/threonine-protein phosphatase 2A catalytic subunit alpha isoform [K04382; EC 3.1.3.16]
  115608202: TGF-beta receptor type-2-like [K04388; EC 2.7.11.30]
  TGFBR2 (115613871): TGF-beta receptor type-2 isoform X1 [K04388; EC 2.7.11.30]
  EP300 (115605946): histone acetyltransferase p300 isoform X1 [K04498; EC 2.3.1.48]
  CREBBP (115607485): CREB-binding protein isoform X1 [K04498; EC 2.3.1.48]
  115619142: mothers against decapentaplegic homolog 2 [K04500]
  SMAD2 (115619623): mothers against decapentaplegic homolog 2 [K04500]
  RHOA (115614455): transforming protein RhoA [K04513]
  ROCK1 (115618695): rho-associated protein kinase 1 isoform X1 [K04514; EC 2.7.11.39]
  NCOR1 (115601986): nuclear receptor corepressor 1 isoform X1 [K04650]
  CHRD (115611516): chordin [K04657]
  115606630: noggin [K04658]
  NOG (115616649): noggin [K04658]
  DCN (115605117): decorin [K04660]
  FST (115619478): follistatin [K04661]
  BMP4 (115607389): bone morphogenetic protein 4 [K04662]
  BMP5 (115609982): bone morphogenetic protein 5 [K04663]
  GDF5 (115615115): growth differentiation factor 5 [K04664]
  AMH (115618071): anti-mullerian hormone [K04665]
  NODAL (115618414): nodal [K04666]
  INHBA (115608946): inhibin beta A chain [K04667]
  LEFTY1 (115613510): left-right determination factor [K04668]
  ACVR2A (115608311): activin receptor type-2A isoform X1 [K04670; EC 2.7.11.30]
  BMPR2 (115608986): bone morphogenetic protein receptor type-2 isoform X1 [K04671; EC 2.7.11.30]
  115618605: anti-Muellerian hormone type-2 receptor-like [K04672; EC 2.7.11.30]
  BMPR1A (115608543): bone morphogenetic protein receptor type-1A [K04673; EC 2.7.11.30]
  TGFBR1 (115607974): TGF-beta receptor type-1 isoform X1 [K04674; EC 2.7.11.30]
  ACVR1 (115607968): activin receptor type-1 isoform X1 [K04675; EC 2.7.11.30]
  SMAD1 (115610547): mothers against decapentaplegic homolog 1 [K04676]
  115602562: mothers against decapentaplegic homolog 6 [K04677]
  SMAD6 (115613046): mothers against decapentaplegic homolog 6 [K04677]
  SMURF1 (115606804): E3 ubiquitin-protein ligase SMURF1 isoform X1 [K04678; EC 2.3.2.26]
  SMURF2 (115616720): E3 ubiquitin-protein ligase SMURF2 isoform X1 [K04678; EC 2.3.2.26]
  ZFYVE9 (115612110): MAD, mothers against decapentaplegic interacting protein [K04679]
  ZFYVE16 (115619380): MAD, mothers against decapentaplegic interacting protein [K04679]
  ID1 (115615224): DNA-binding protein inhibitor ID-1 [K04680]
  RBL1 (115615311): retinoblastoma-like protein 1 isoform X1 [K04681]
  115600650: transcription factor E2F4-like isoform X1 [K04682]
  E2F5 (115617288): transcription factor E2F5 isoform X1 [K04682]
  115619190: transcription factor E2F4-like isoform X1 [K04682]
  TFDP1 (115602617): transcription factor Dp-1 isoform X1 [K04683]
  SP1 (115618625): transcription factor Sp1 [K04684]
  115600661: cyclin-dependent kinase inhibitor 2B [K04685]
  CDKN2B (115600662): cyclin-dependent kinase inhibitor 2B [K04685]
  PITX2 (115610453): pituitary homeobox 2 isoform X1 [K04686]
  IFNG (115605193): interferon gamma [K04687]
  RPS6KB1 (115602096): ribosomal protein S6 kinase beta-1 isoform X1 [K04688; EC 2.7.11.1]
  RPS6KB2 (115607025): LOW QUALITY PROTEIN: ribosomal protein S6 kinase beta-2 [K04688; EC 2.7.11.1]
  HDAC2 (115609429): histone deacetylase 2 isoform X1 [K06067; EC 3.5.1.98]
  HDAC1 (115615866): histone deacetylase 1 [K06067; EC 3.5.1.98]
  TFRC (115612329): transferrin receptor protein 1 [K06503]
  NEO1 (115612706): neogenin [K06766]
  FBN1 (115612828): fibrillin-1 [K06825]
  RGMB (115600910): RGM domain family member B [K06847]
  FMOD (115602473): fibromodulin [K08121]
  BAMBI (115615373): BMP and activin membrane-bound inhibitor [K10162]
  SIN3A (115612619): paired amphipathic helix protein Sin3a isoform X1 [K11644]
  TGFB1 (115603255): transforming growth factor beta-1 [K13375]
  TGFB2 (115613819): transforming growth factor beta-2 [K13376]
  TGFB3 (115606480): transforming growth factor beta-3 [K13377]
  ACVR1B (115618673): activin receptor type-1B isoform X1 [K13567; EC 2.7.11.30]
  ACVR1C (115607969): activin receptor type-1C [K13568; EC 2.7.11.30]
  BMPR1B (115610729): bone morphogenetic protein receptor type-1B isoform X1 [K13578; EC 2.7.11.30]
  ACVR2B (115610381): activin receptor type-2B isoform X1 [K13596; EC 2.7.11.30]
  115611667: ovotransferrin-like [K14736]
  BMP6 (115605094): bone morphogenetic protein 6 [K16620]
  BMP7 (115615350): bone morphogenetic protein 7 [K16621]
  115615682: bone morphogenetic protein 8 [K16622]
  SMAD5 (115615817): mothers against decapentaplegic homolog 5 [K16790]
  SMAD9 (115604510): mothers against decapentaplegic homolog 9 [K16791]
  THBS1 (115607044): thrombospondin-1 [K16857]
  ID2 (115610023): DNA-binding protein inhibitor ID-2 [K17693]
  ID3 (115615758): DNA-binding protein inhibitor ID-3 [K17694]
  ID4 (115609543): DNA-binding protein inhibitor ID-4 isoform X1 [K17695]
  SKIL (115611448): Ski-like protein [K18499]
  TGIF1 (115612242): homeobox protein TGIF1 isoform X1 [K19383]
  LEMD3 (115605018): inner nuclear membrane protein Man1 [K19410]
  TGIF2 (115615092): homeobox protein TGIF2 [K19553]
  115617295: neuroblastoma suppressor of tumorigenicity 1 [K19558]
  LTBP1 (115613684): latent transforming growth factor beta binding protein 1 [K19559]
  GDF6 (115609534): growth differentiation factor 6 [K20012]
  GDF7 (115610091): growth differentiation factor 7 [K20013]
  INHBB (115608522): inhibin beta B chain [K22687]
  INHBC (115618735): inhibin beta C chain [K22688]
  115618737: inhibin beta E chain [K22689]
  RGMA (115612989): repulsive guidance molecule A [K23096]
  HJV (115602659): hemojuvelin [K23100]
  GREM1 (115606443): gremlin [K23318]
  GREM2 (115613752): gremlin [K23318]
  THSD4 (115612862): thrombospondin type-1 domain-containing protein 4 [K23377]
  SMAD3 (115612729): mothers against decapentaplegic homolog 3 [K23605]
  TFR2 (115603027): transferrin receptor protein 2 [K23910]
  115602903: epithelial membrane protein 3 [K26257]
  LRRC32 (115604293): transforming growth factor beta activator LRRC32 [K26316]
  115613197: transforming growth factor beta activator LRRC32 [K26316]
  NRROS (115611518): transforming growth factor beta activator LRRC33 [K26317]
  SKI (115617544): Ski oncogene [K26503]
  TMEM53 (115611507): transmembrane protein 53 [K28359]
